# DNA replication - Thermoanaerobacterium xylanolyticum
KEGG pathway txy03030
Organism: Thermoanaerobacterium xylanolyticum (Prokaryotes > Bacteria > Clostridia > Thermoanaerobacterium)
Projected from a reference pathway through KEGG orthologs, so not all of it need apply to this organism.
Class: Genetic Information Processing > Replication and repair

Genes:
  Thexy_0632: DNA polymerase III, alpha subunit [K02337; EC 2.7.7.7]
  Thexy_1291: DNA polymerase III, alpha subunit [K03763; EC 2.7.7.7]
  Thexy_0046: DNA polymerase III, subunits gamma and tau [K02343; EC 2.7.7.7]
  Thexy_0077: DNA polymerase III, delta prime subunit [K02341; EC 2.7.7.7]
  Thexy_1525: DNA polymerase III, delta subunit [K02340; EC 2.7.7.7]
  Thexy_0002: DNA polymerase III, beta subunit [K02338; EC 2.7.7.7]
  Thexy_2386: replicative DNA helicase [K02314; EC 5.6.2.3]
  Thexy_0823: DNA primase [K02316; EC 2.7.7.101]
  Thexy_2392: single-strand binding protein [K03111]
  Thexy_1249: Ribonuclease H [K03469; EC 3.1.26.4]
  Thexy_1341: Ribonuclease H [K03470; EC 3.1.26.4]
  Thexy_0731: DNA ligase [K01972; EC 6.5.1.2]
